One subsystem of EMBL GEMs Amycolatopsis taiwanensis DSM 45107, a genome-scale metabolic model of Amycolatopsis taiwanensis DSM 45107: 19 reactions and 17 genes.
The model file names no subsystems; reactions are grouped by the subsystem or pathway that their identifiers have in BiGG, VMH, KEGG or MetaCyc, so a group may be only a fragment of its pathway.

- NAD+ + 3-Hydroxypimelyl-CoA <=> H+ + NADH + 3-Oxopimeloyl-CoA in the cytosol. 3-hydroxypimeloyl-CoA dehydrogenase (EC 1.1.1.35), encoded by WP_027944943.1 or WP_043843661.1 or WP_084144041.1.
- CoA + 3-Oxopimeloyl-CoA <=> Acetyl-CoA + 5 H+ + Glutaryl-CoA in the cytosol. Oxopimelylcoa:glutarylcoa acyltransferase (EC 2.3.1.16), encoded by WP_027947292.1.
- NAD+ + Benzyl alcohol <=> H+ + NADH + Benzaldehyde in the cytosol. Benzyl alcohol dehydrogenase (EC 1.1.1.90), encoded by WP_084143030.1.
- H2O + NAD+ + Benzaldehyde => 2 H+ + NADH + Benzoate in the cytosol. Benzaldehyde dehydrogenase (EC 1.2.1.29), encoded by WP_027940924.1 or WP_027943381.1.
- ATP + CoA + 4 H+ + Benzoate => AMP + Diphosphate + Benzoyl-CoA in the cytosol. Benzoate CoA ligase (EC 6.2.1.25), encoded by WP_027942925.1.
- 6 H+ [periplasm] + Benzoyl-CoA [cytosol] + Ferredoxin (reduced form 4:2) [cytosol] <=> 4 H+ [cytosol] + Cyclohexa-1,5-dienecarbonyl-CoA [cytosol] + Ferredoxin (oxidized form 4:2) [cytosol]. BenzoylCoA reductase (Ech associated, periplasm) 6 protons, no gene assigned.
- H2O + Cyclohexa-1,5-dienecarbonyl-CoA <=> 6-Hydroxycyclohex-1-ene-1-carboxyl-CoA in the cytosol. Cyclohexa-1,5-dienecarbonyl-CoA hydro-lyase (EC 4.2.1.100), no gene assigned.
- NAD+ + 6-Hydroxycyclohex-1-ene-1-carboxyl-CoA <=> 5 H+ + NADH + 6-oxocyclohex-1-ene-1-carboxyl-CoA in the cytosol. 6-hydroxycyclohex-1-ene-1-carbonyl CoA dehydrogenase (EC 1.1.1.368), encoded by WP_027943802.1.
- CoA + 4 H+ + O-Succinylbenzoyl-CoA <=> Succinyl-CoA + Benzoyl-CoA in the cytosol. Benzoylsuccinyl-CoA thiolase, encoded by WP_027947069.1 and WP_043842022.1.
- 4 H+ + Succinyl-CoA + Benzoate <=> Succinate + Benzoyl-CoA in the cytosol. Succinyl:benzoate CoA transferase, no gene assigned.
- Succinyl-CoA + Benzylsuccinate <=> Succinate + Benzylsuccinyl-CoA in the cytosol. Benzylsuccinate CoA-transferase (EC 2.8.3.15), encoded by WP_043843452.1 and WP_084143721.1.
- FADH2 + E-Phenylitaconyl-CoA => FAD + Benzylsuccinyl-CoA in the cytosol. Benzylsuccinyl-CoA dehydrogenase, encoded by WP_027944355.1.
- Fumarate + Toluene <=> Benzylsuccinate in the cytosol. Benzylsuccinate synthase (EC 4.1.99.11), no gene assigned.
- 3-Hydroxypimelyl-CoA => 4 H+ + 2 H2O + 6-oxocyclohex-1-ene-1-carboxyl-CoA in the cytosol. 6-oxo-cyclohex-1-ene-carbonyl-CoA hydrolase (EC 3.7.1.21), no gene assigned.
- H2O + E-Phenylitaconyl-CoA <=> (Hydroxymethylphenyl)succinyl-CoA in the cytosol. Phenylitaconyl-CoA hydratase (EC 4.2.1.-), no gene assigned.
- NAD+ + (Hydroxymethylphenyl)succinyl-CoA <=> H+ + NADH + O-Succinylbenzoyl-CoA in the cytosol. 2-[hydroxy(phenyl)methyl]-succinyl-CoA dehydrogenase, no gene assigned.
- H2O + NAD+ + 4-Hydroxybenzaldehyde => 4-Hydroxybenzoate + 2 H+ + NADH in the cytosol. VNDH 2 (EC 1.2.1.64), encoded by WP_027940924.1.
- 4-Hydroxybenzoate + ATP + CoA => AMP + Diphosphate + 4 hydroxybenoyl CoA in the cytosol. 4-hydroxybenzoate--coenzyme A ligase (EC 6.2.1.27), encoded by WP_027942925.1.
- 6 H+ + 4 hydroxybenoyl CoA + Ferredoxin (reduced form 4:2) => H2O + Benzoyl-CoA + Ferredoxin (oxidized form 4:2) in the cytosol. 4-hydroxybenzoylCoA reducatse, encoded by WP_027943683.1 and WP_027944405.1 and WP_027946324.1.

Genes: WP_027944943.1, WP_043843661.1, WP_084144041.1, WP_027943683.1, WP_027944405.1, WP_027946324.1, WP_027942925.1, WP_027947069.1, WP_043842022.1, WP_084143030.1, WP_027940924.1, WP_027943381.1, WP_027944355.1, WP_043843452.1, WP_084143721.1, WP_027943802.1, WP_027947292.1

Subsystem: Aromatic Compound degradation